Lipid A biosynthesis in Neisseria gonorrhoeae FA 1090

Genome GCF_000006845.1 (Betaproteobacteria); 9 of 9 orthologous groups present.

- LpxA, Acyl-[acyl carrier protein]--UDP-N-acetylglucosamine O-acyltransferase (COG1043; EC 2.3.1.129): NGO_RS09015 (WP_003690038.1, 258 aa)
  a (3R)-hydroxyacyl-[ACP] + UDP-N-acetyl-alpha-D-glucosamine = a UDP-3-O-[(3R)-3-hydroxyacyl]-N-acetyl-alpha-D-glucosamine + holo-[ACP]
- LpxC, UDP-3-O-acyl-N-acetylglucosamine deacetylase (COG0774; EC 3.5.1.108): NGO_RS10435 (WP_003687007.1, 307 aa)
  a UDP-3-O-[(3R)-3-hydroxyacyl]-N-acetyl-alpha-D-glucosamine + H2O = a UDP-3-O-[(3R)-3-hydroxyacyl]-alpha-D-glucosamine + acetate
- LpxD, UDP-3-O-[3-hydroxymyristoyl] glucosamine N-acyltransferase (COG1044; EC 2.3.1.191): NGO_RS09000 (WP_003694315.1, 347 aa)
  a UDP-3-O-[(3R)-3-hydroxyacyl]-alpha-D-glucosamine + a (3R)-hydroxyacyl-[ACP] = a UDP-2-N,3-O-bis[(3R)-3-hydroxyacyl]-alpha-D-glucosamine + holo-[ACP] + H(+)
- LpxB, Lipid A disaccharide synthetase (COG0763; EC 2.4.1.182): NGO_RS08895 (WP_003689999.1, 390 aa)
  a lipid X + a UDP-2-N,3-O-bis[(3R)-3-hydroxyacyl]-alpha-D-glucosamine = a lipid A disaccharide + UDP + H(+)
- LpxK, Tetraacyldisaccharide-1-P 4'-kinase (Lipid A 4'-kinase) (COG1663; EC 2.7.1.130): NGO_RS01230 (WP_003687587.1, 343 aa)
  a lipid A disaccharide + ATP = a lipid IVA + ADP + H(+)
- KdsA, 3-deoxy-D-manno-octulosonic acid (KDO) 8-phosphate synthase (COG2877; EC 2.5.1.55): NGO_RS03120 (WP_003688911.1, 280 aa)
  D-arabinose 5-phosphate + phosphoenolpyruvate + H2O = 3-deoxy-alpha-D-manno-2-octulosonate-8-phosphate + phosphate
- KdsB, CMP-2-keto-3-deoxyoctulosonic acid synthetase (COG1212; EC 2.7.7.38): NGO_RS01245 (WP_003690726.1, 253 aa)
  3-deoxy-alpha-D-manno-oct-2-ulosonate + CTP = CMP-3-deoxy-beta-D-manno-octulosonate + diphosphate
- KdtA, 3-deoxy-D-manno-octulosonic-acid transferase (COG1519; EC 2.4.99.12;EC 2.4.99.13): NGO_RS09630 (WP_010355587.1, 423 aa)
  a lipid IVA + CMP-3-deoxy-beta-D-manno-octulosonate = an alpha-Kdo-(2->6)-lipid IVA + CMP + H(+); an alpha-Kdo-(2->6)-lipid IVA + CMP-3-deoxy-beta-D-manno-octulosonate = an alpha-Kdo-(2->4)-alpha-Kdo-(2->6)-lipid IVA + CMP + H(+)
- LpxP, Palmitoleoyl-ACP: Kdo2-lipid-IV acyltransferase (COG1560; EC 2.3.1.242): NGO_RS00535 (WP_003687365.1, 297 aa), NGO_RS00775 (WP_010951003.1, 289 aa)
  (9Z)-hexadecenoyl-[ACP] + alpha-Kdo-(2->4)-alpha-Kdo-(2->6)-lipid IVA (E. coli) = (9Z)-hexadecenoyl-(Kdo)2-lipid IVA (E. coli) + holo-[ACP]
